A KEGG organism pathway
Organism: Hungateiclostridiaceae bacterium KB18 (Prokaryotes > Bacteria > Clostridia > unclassified Oscillospiraceae)
Projected from a reference pathway through KEGG orthologs, so not all of it need apply to this organism.

## Reactions
- L-Glutamate => L-Glutamyl 5-phosphate. ATP + L-Glutamate <=> ADP + L-Glutamyl 5-phosphate (R00239, EC 2.7.2.11). Catalysed by glutamate 5-kinase: A4V00_02535.
- L-Glutamyl 5-phosphate => L-Glutamate 5-semialdehyde. L-Glutamate 5-semialdehyde + Orthophosphate + NADP+ <=> L-Glutamyl 5-phosphate + NADPH + H+ (R03313, EC 1.2.1.41). Catalysed by glutamate-5-semialdehyde dehydrogenase: A4V00_02540.

Name of this pathway: Carbapenem biosynthesis - Hungateiclostridiaceae bacterium KB18
KEGG pathway ruk00332
Class: Metabolism > Biosynthesis of other secondary metabolites

Carbapenems are broad-spectrum beta-lactam antibiotics, which are often considered as the antibiotics of last resort. A naturally occurring carbapenem, thienamycin, was first discovered in Streptomyces cattleya. This diagram shows how a simple carbapenem, carbapenem-3-carboxylate, is synthesized from malonyl-CoA and pyrroline-5-carboxylate. For structurally complex carbapenems, such as thienamycin, olivanic acid, epi-thienamycin and carbapenems of the OA-6129 group, uncertainty remains about the mechanism and timing for the inversion of the C-5 carbapenam bridgehead, the desaturation of the C-2/C-3 bond and the attachment of the C-2 and C-6 side chains.
